L-tryptophan biosynthesis in Renibacterium salmoninarum ATCC 33209

Class: Amino-acid biosynthesis. Proteins placed by automatic annotation (unreviewed entries).

Sub-pathway: L-tryptophan from chorismate
Step 1 of 5: anthranilate synthase (EC 4.1.3.27). Genes: trpE (RSal33209_2337, A9WR58)
  chorismate + L-glutamine = anthranilate + pyruvate + L-glutamate + H(+) [RHEA:21732]
Step 2 of 5: anthranilate phosphoribosyltransferase (EC 2.4.2.18). Genes: trpD (RSal33209_1575, A9WR05)
  N-(5-phospho-beta-D-ribosyl)anthranilate + diphosphate = 5-phospho-alpha-D-ribose 1-diphosphate + anthranilate [RHEA:11768]
Step 4 of 5: indole-3-glycerol-phosphate synthase (EC 4.1.1.48). Genes: trpC (RSal33209_2334, A9WR55)
  1-(2-carboxyphenylamino)-1-deoxy-D-ribulose 5-phosphate + H(+) = (1S,2R)-1-C-(indol-3-yl)glycerol 3-phosphate + CO2 + H2O [RHEA:23476]
Step 5 of 5: tryptophan synthase (EC 4.2.1.20). Genes: trpA (RSal33209_2332, A9WR53), trpB (RSal33209_2333, A9WR54)
  (1S,2R)-1-C-(indol-3-yl)glycerol 3-phosphate + L-serine = D-glyceraldehyde 3-phosphate + L-tryptophan + H2O [RHEA:10532]
